Organism: Powellomyces hirtus. Proteins placed by automatic annotation (unreviewed entries).

Other members. Genes: PhCBS80983_g03596 (A0A507E1S9)

Pathway: sphingolipid metabolism (lipid metabolism) in Powellomyces hirtus.
